N-acetylmuramate degradation in Streptomyces coelicoflavus

Class: Amino-sugar metabolism. Proteins placed by automatic annotation (unreviewed entries).

Member: N-acetylmuramic acid 6-phosphate etherase (EC 4.2.1.126). Genes: murQ (G3I46_07980, A0A6N9UFB3)
  N-acetyl-D-muramate 6-phosphate + H2O = N-acetyl-D-glucosamine 6-phosphate + (R)-lactate [RHEA:26410]
